Organism: Oryza sativa Kitaake
Source: MapMan bin assignment (PLAZA 5.0)

Component MAC5 (2):
OsKitaake06g050000, OsKitaake07g101600

Component Bud13 (1):
OsKitaake08g053000

Component Prp17 (1):
OsKitaake03g207000

Component SKIP/MAC6 (2):
OsKitaake02g341100 OsKitaake06g081100

Component MAC7 (1):
OsKitaake03g200600

Component ISY1/MAC8 (1):
OsKitaake02g236700

Component SYF1/MAC9 (3):
OsKitaake01g283200, OsKitaake06g093000, OsKitaake07g249700

Component CRN/MAC10 (3):
OsKitaake06g171700, OsKitaake05g098700, OsKitaake10g056750

Component SYF2 (1):
OsKitaake06g279000

Component MOS2 (1):
OsKitaake03g114200

Component Bud31 (4):
OsKitaake01g405900, OsKitaake04g284900, OsKitaake05g179200, OsKitaake12g037900

MapMan bin: RNA processing > pre-mRNA splicing > spliceosome-associated non-snRNP MOS4-associated complex (MAC) > associated components
Identifier: 16.2.5.2
Parent bin: RNA processing > pre-mRNA splicing > spliceosome-associated non-snRNP MOS4-associated complex (MAC)
Child terms with annotated genes: RNA processing > pre-mRNA splicing > spliceosome-associated non-snRNP MOS4-associated complex (MAC) > associated components > component MAC5 (2); RNA processing > pre-mRNA splicing > spliceosome-associated non-snRNP MOS4-associated complex (MAC) > associated components > component Bud13 (1); RNA processing > pre-mRNA splicing > spliceosome-associated non-snRNP MOS4-associated complex (MAC) > associated components > component Prp17 (1); RNA processing > pre-mRNA splicing > spliceosome-associated non-snRNP MOS4-associated complex (MAC) > associated components > component SKIP/MAC6 (2); RNA processing > pre-mRNA splicing > spliceosome-associated non-snRNP MOS4-associated complex (MAC) > associated components > component MAC7 (1); RNA processing > pre-mRNA splicing > spliceosome-associated non-snRNP MOS4-associated complex (MAC) > associated components > component ISY1/MAC8 (1); RNA processing > pre-mRNA splicing > spliceosome-associated non-snRNP MOS4-associated complex (MAC) > associated components > component SYF1/MAC9 (3); RNA processing > pre-mRNA splicing > spliceosome-associated non-snRNP MOS4-associated complex (MAC) > associated components > component CRN/MAC10 (3); RNA processing > pre-mRNA splicing > spliceosome-associated non-snRNP MOS4-associated complex (MAC) > associated components > component SYF2 (1); RNA processing > pre-mRNA splicing > spliceosome-associated non-snRNP MOS4-associated complex (MAC) > associated components > component MOS2 (1); RNA processing > pre-mRNA splicing > spliceosome-associated non-snRNP MOS4-associated complex (MAC) > associated components > component Bud31 (4)
